Protoporphyrin-IX biosynthesis in Phocoena sinus

Class: Porphyrin-containing compound metabolism. Proteins placed by automatic annotation (unreviewed entries).

Sub-pathway: 5-aminolevulinate from glycine
Step 1 of 1: 5-aminolevulinate synthase (EC 2.3.1.37). Genes: ALAS1 (A0A8C9BF15), ALAS2 (A0A8C9CR49)
  succinyl-CoA + glycine + H(+) = 5-aminolevulinate + CO2 + CoA [RHEA:12921]

Sub-pathway: coproporphyrinogen-III from 5-aminolevulinate
Step 1 of 4: porphobilinogen synthase (EC 4.2.1.24). Genes: ALAD (A0A8C9C503)
  2 5-aminolevulinate = porphobilinogen + 2 H2O + H(+) [RHEA:24064]
Step 2 of 4: hydroxymethylbilane synthase (EC 2.5.1.61). Genes: HMBS (A0A8C9B845)
  4 porphobilinogen + H2O = hydroxymethylbilane + 4 NH4(+) [RHEA:13185]
Step 3 of 4: uroporphyrinogen-III synthase (EC 4.2.1.75). Genes: ENSPSNG00000004862.1 (A0A8C9B714), UROS (A0A8C9BDK7)
  hydroxymethylbilane = uroporphyrinogen III + H2O [RHEA:18965]
Step 4 of 4: uroporphyrinogen decarboxylase (EC 4.1.1.37). Genes: UROD (A0A8C9BAX4)
  uroporphyrinogen III + 4 H(+) = coproporphyrinogen III + 4 CO2 [RHEA:19865]
  uroporphyrinogen I + 4 H(+) = coproporphyrinogen I + 4 CO2 [RHEA:31239]

Sub-pathway: protoporphyrinogen-IX from coproporphyrinogen-III (O2 route)
Step 1 of 1: coproporphyrinogen oxidase (EC 1.3.3.3). Genes: CPOX (A0A8C9B3I8)
  coproporphyrinogen III + O2 + 2 H(+) = protoporphyrinogen IX + 2 CO2 + 2 H2O [RHEA:18257]

Sub-pathway: protoporphyrin-IX from protoporphyrinogen-IX
Step 1 of 1: protoporphyrinogen oxidase (EC 1.3.3.4). Genes: PPOX (A0A8C9BPG2)
  protoporphyrinogen IX + 3 O2 = protoporphyrin IX + 3 H2O2 [RHEA:25576]
